# GP9
Organism: Equus caballus

Ligands in cell-cell communication lists:
1. VWF: listed by ConnectomeDB2025; inferred from the human pair; PMID 12361948